Organism: Podospora anserina S mat+. Proteins placed by automatic annotation (unreviewed entries).

Sub-pathway: phosphatidylethanolamine from CDP-diacylglycerol
Step 1 of 2: CDP-diacylglycerol--serine O-phosphatidyltransferase (EC 2.7.8.8). Genes: B2VLG6
  a CDP-1,2-diacyl-sn-glycerol + L-serine = a 1,2-diacyl-sn-glycero-3-phospho-L-serine + CMP + H(+) [RHEA:16913]
Step 2 of 2: phosphatidylserine decarboxylase (EC 4.1.1.65). Genes: PSD1 (B2B7S1), PSD2 (A0A090CBN0)
  a 1,2-diacyl-sn-glycero-3-phospho-L-serine + H(+) = a 1,2-diacyl-sn-glycero-3-phosphoethanolamine + CO2 [RHEA:20828]

Not placed at a step:
Other members. Genes: B2B753

Pathway: phosphatidylethanolamine biosynthesis (phospholipid metabolism) in Podospora anserina S mat+.
